Organism: Allium sativum
Source: MapMan bin assignment (PLAZA 5.0)

Genes assigned to this bin (4):
Asa4G02889 Asa2G05952 Asa2G05951 Asa5G04716

MapMan bin: RNA biosynthesis > RNA polymerase II-dependent transcription > transcription elongation > ELONGATOR transcription elongation complex > component ELP4
Identifier: 15.3.5.2.4
Parent bin: RNA biosynthesis > RNA polymerase II-dependent transcription > transcription elongation > ELONGATOR transcription elongation complex
